Multi-process regulation > SnRK1-kinase regulatory system > SnRK1 protein kinase complex > regulatory subunit gamma
Capsicum annuum, MapMan bin assignment (PLAZA 5.0)

Identifier: 27.3.1.3
Parent bin: Multi-process regulation > SnRK1-kinase regulatory system > SnRK1 protein kinase complex

Genes assigned to this bin (2):
- CAN.G38.23
- CAN.G352.18
